Peroxisome - Parasalinivibrio latis
KEGG pathway plas04146
Organism: Parasalinivibrio latis (Prokaryotes > Bacteria > other Gammaproteobacteria > Parasalinivibrio)
Projected from a reference pathway through KEGG orthologs, so not all of it need apply to this organism.
Only part of this genome's gene assignments is listed here.
Class: Cellular Processes > Transport and catabolism

Peroxisomes are essential organelles that play a key role in redox signalling and lipid homeostasis. They contribute to many crucial metabolic processes such as fatty acid oxidation, biosynthesis of ether lipids and free radical detoxification. The biogenesis of peroxisomes starts with the early peroxins PEX3, PEX16 and PEX19 and proceeds via several steps. The import of membrane proteins into peroxisomes needs PEX19 for recognition, targeting and insertion via docking at PEX3. Matrix proteins in the cytosol are recognized by peroxisomal targeting signals (PTS) and transported to the docking complex at the peroxisomal membrane. Peroxisomes' deficiencies lead to severe and often fatal inherited peroxisomal disorders (PD). PDs are usually classified in two groups. The first group is disorders of peroxisome biogenesis which include Zellweger syndrome, and the second group is single peroxisomal enzyme deficiencies.

Genes
- icd (NF212_05915): isocitrate dehydrogenase [K00031; EC 1.1.1.42]
- nudC (NF212_16260): NAD+ diphosphatase [K03426; EC 3.6.1.22]
- sodB (NF212_05700): superoxide dismutase, Fe-Mn family [K04564; EC 1.15.1.1]
